GMP biosynthesis in Mycoplana azooxidifex

Class: Purine metabolism. Proteins placed by automatic annotation (unreviewed entries).

Sub-pathway: GMP from XMP (L-Gln route)
Step 1 of 1: GMP synthase (glutamine-hydrolyzing) (EC 6.3.5.2). Genes: guaA (GGQ64_001558, A0A7W6GJX7)
  XMP + L-glutamine + ATP + H2O = GMP + L-glutamate + AMP + diphosphate + 2 H(+) [RHEA:11680]
